A KEGG organism pathway
Organism: Megamonas funiformis (Prokaryotes > Bacteria > other Bacillota > Megamonas)
Genes are placed on KEGG's reference pathway by orthology. The organism may not use every step.

Reactions:
L-Asparagine => L-Aspartate. L-Asparagine + H2O <=> L-Aspartate + Ammonia (R00485, EC 3.5.1.1). Catalysed by L-asparaginase: GXM21_12060.
Glycine <=> L-Serine. 5,10-Methylenetetrahydrofolate + Glycine + H2O <=> Tetrahydrofolate + L-Serine (R00945, EC 2.1.2.1). Catalysed by glycine hydroxymethyltransferase: GXM21_04995, GXM21_09645, GXM21_00810.

This pathway is Cyanoamino acid metabolism - Megamonas funiformis.
KEGG pathway mfun00460
Class: Metabolism > Metabolism of other amino acids
